MapMan bin: Chromatin organisation > post-translational histone modification > PRC1 bifunctional histone ubiquitination and methylation reader complex > core components > regulatory component EMF1
Species: Coffea canephora
Database: MapMan bin assignment (PLAZA 5.0)
Identifier: 12.3.6.1.3
Parent bin: Chromatin organisation > post-translational histone modification > PRC1 bifunctional histone ubiquitination and methylation reader complex > core components

Genes assigned to this bin (1):
- Cc08_g09190
